# Riboflavin metabolism - Pikeienuella piscinae
KEGG pathway hdh00740
Organism: Pikeienuella piscinae (Prokaryotes > Bacteria > Alphaproteobacteria > Pikeienuella)
Projected from a reference pathway through KEGG orthologs, so not all of it need apply to this organism.
Class: Metabolism > Metabolism of cofactors and vitamins

Riboflavin biosynthesis, plants and bacteria, GTP => riboflavin/FMN/FAD (module M00125, partly present):
1. GTP => 2,5-Diamino-6-(5-phospho-D-ribosylamino)pyrimidin-4(3H)-one. GTP + 4 H2O <=> Formate + 2,5-Diamino-6-(5-phospho-D-ribosylamino)pyrimidin-4(3H)-one + 2 Orthophosphate (R00425, EC 3.5.4.25). Catalysed by GTP cyclohydrolase II: ribA (G5B40_12885); 3,4-dihydroxy 2-butanone 4-phosphate synthase / GTP cyclohydrolase II: ribB (G5B40_01640).
2. 2,5-Diamino-6-(5-phospho-D-ribosylamino)pyrimidin-4(3H)-one => 5-Amino-6-(5'-phosphoribosylamino)uracil. 2,5-Diamino-6-(5-phospho-D-ribosylamino)pyrimidin-4(3H)-one + H2O <=> 5-Amino-6-(5'-phosphoribosylamino)uracil + Ammonia (R03459, EC 3.5.4.26). Catalysed by diaminohydroxyphosphoribosylaminopyrimidine deaminase / 5-amino-6-(5-phosphoribosylamino)uracil reductase: ribD (G5B40_03725).
3. 5-Amino-6-(5'-phosphoribosylamino)uracil => 5-Amino-6-(5'-phospho-D-ribitylamino)uracil. 5-Amino-6-(5'-phospho-D-ribitylamino)uracil + NADP+ <=> 5-Amino-6-(5'-phosphoribosylamino)uracil + NADPH + H+ (R03458, EC 1.1.1.193). Catalysed by diaminohydroxyphosphoribosylaminopyrimidine deaminase / 5-amino-6-(5-phosphoribosylamino)uracil reductase: ribD.
4. 5-Amino-6-(5'-phospho-D-ribitylamino)uracil => 5-Amino-6-(1-D-ribitylamino)uracil. Reaction R07280. No gene is listed for this step.
5. New starting compound: D-Ribulose 5-phosphate => L-3,4-Dihydroxybutan-2-one 4-phosphate. D-Ribulose 5-phosphate <=> L-3,4-Dihydroxybutan-2-one 4-phosphate + Formate (R07281, EC 4.1.99.12). Catalysed by 3,4-dihydroxy 2-butanone 4-phosphate synthase / GTP cyclohydrolase II: ribB.
6. 5-Amino-6-(1-D-ribitylamino)uracil + L-3,4-Dihydroxybutan-2-one 4-phosphate => 6,7-Dimethyl-8-(D-ribityl)lumazine. 5-Amino-6-(1-D-ribitylamino)uracil + L-3,4-Dihydroxybutan-2-one 4-phosphate <=> 6,7-Dimethyl-8-(D-ribityl)lumazine + 2 H2O + Orthophosphate (R04457, EC 2.5.1.78). Catalysed by 6,7-dimethyl-8-ribityllumazine synthase: G5B40_01635, G5B40_09935.
7. 6,7-Dimethyl-8-(D-ribityl)lumazine => Riboflavin. 2 6,7-Dimethyl-8-(D-ribityl)lumazine <=> Riboflavin + 5-Amino-6-(1-D-ribitylamino)uracil (R00066, EC 2.5.1.9). Catalysed by riboflavin synthase: G5B40_03590.
8. Riboflavin => FMN. ATP + Riboflavin <=> ADP + FMN (R00549, EC 2.7.1.26). Catalysed by riboflavin kinase / FMN adenylyltransferase: G5B40_07030.
9. FMN => FAD. ATP + FMN <=> Diphosphate + FAD (R00161, EC 2.7.7.2). Catalysed by riboflavin kinase / FMN adenylyltransferase: G5B40_07030.

Further reactions:
  FMN => Reduced FMN. Reduced FMN + NAD+ <=> FMN + NADH + H+ (R05705, EC 1.5.1.36). Catalysed by flavin-dependent trigonelline monooxygenase, reductase component: G5B40_19060.
  FAD => FADH2. FADH2 + NAD+ <=> FAD + NADH + H+ (R09748, EC 1.5.1.36). Catalysed by flavin-dependent trigonelline monooxygenase, reductase component: G5B40_19060.
  Prenol => Dimethylallyl phosphate. Prenol + ATP <=> Dimethylallyl phosphate + ADP (R12897, EC 2.7.1.-). Catalysed by hydroxyethylthiazole kinase: thiM (G5B40_03830).
